A KEGG organism pathway
Organism: Azospirillum baldaniorum Sp245 (Prokaryotes > Bacteria > Alphaproteobacteria > Azospirillum)
Derived from the reference map by orthology, which does not show that the pathway is active here.

Reactions
Succinate + Quinone => Fumarate + Hydroquinone. Quinone + Succinate <=> Hydroquinone + Fumarate (R02164, EC 1.3.5.1). Catalysed by succinate dehydrogenase iron-sulfur subunit: sdhB (AZOBR_200133); succinate dehydrogenase cytochrome b subunit: sdhC (AZOBR_200137); succinate dehydrogenase membrane anchor subunit: sdhD (AZOBR_200136).
Ubiquinone + NADH + H+ => Ubiquinol + NAD+. Ubiquinone + NADH + H+ + 4 H+ <=> Ubiquinol + NAD+ + 4 H+ (R11945, EC 7.1.1.2). Catalysed by NADH-quinone oxidoreductase subunit A: nuoA (AZOBR_100243); NADH-quinone oxidoreductase subunit B: nuoB (AZOBR_100244); NADH-quinone oxidoreductase subunit C: nuoC (AZOBR_100245); NADH-quinone oxidoreductase subunit D: nuoD (AZOBR_100246); NADH-quinone oxidoreductase subunit F: nuoF (AZOBR_100248); NADH-quinone oxidoreductase subunit G: nuoG (AZOBR_100249); NADH-quinone oxidoreductase subunit H: nuoH (AZOBR_100250); NADH-quinone oxidoreductase subunit I: nuoI (AZOBR_100251); NADH-quinone oxidoreductase subunit J: nuoJ (AZOBR_100252); NADH-quinone oxidoreductase subunit K: nuoK (AZOBR_100253); NADH-quinone oxidoreductase subunit L: nuoL (AZOBR_100254); NADH-quinone oxidoreductase subunit M: nuoM (AZOBR_100255); NADH-quinone oxidoreductase subunit N: nuoN (AZOBR_100256); NADH dehydrogenase (ubiquinone) flavoprotein 2: nuoE (AZOBR_100247).

Other genes on the map
AZOBR_10110: putative NADH dehydrogenase FAD-containing subunit transmembrane protein [K03885; EC 1.6.5.9]
AZOBR_70124: putative enzyme [K03885; EC 1.6.5.9]
petA (AZOBR_p1140010): Ubiquinol-cytochrome C reductase, iron-sulfur subunit [K00411; EC 7.1.1.8]
coxE (AZOBR_150058): protoheme IX farnesyltransferase [K02257; EC 2.5.1.141]
cyoD (AZOBR_p220015): cytochrome o ubiquinol oxidase, subunit IV (Ubiquinol oxidase chain D) [K02300]
coxC (AZOBR_150055): cytochrome c oxidase, subunit III [K02276; EC 7.1.1.9]
AZOBR_50048: cytochrome c oxidase subunit III [K02276; EC 7.1.1.9]
coxA2 (AZOBR_150059): cytochrome c oxidase, subunit I [K02274; EC 7.1.1.9]
coxA1 (AZOBR_50047): cytochrome c oxidase, subunit I [K02274; EC 7.1.1.9]
AZOBR_p440048: cytochrome c oxidase, subunit I [K15408; EC 7.1.1.9]
coxB (AZOBR_150060): cytochrome c oxidase, subunit II [K02275; EC 7.1.1.9]
AZOBR_50046: cytochrome c oxidase subunit II [K02275; EC 7.1.1.9]
AZOBR_p440047: cytochrome c oxidase, subunit II [K02275; EC 7.1.1.9]
coxG (AZOBR_150056): cytochrome c oxidase assembly protein [K02258]
AZOBR_20008: putative cytochrome C oxidase assembly protein [K02259; EC 1.17.99.9]
cytN (AZOBR_10259): cytochrome C oxydase, CytN subunit [K00404; EC 7.1.1.9]
cytO (AZOBR_10258): cytochrome C oxidase, CytO subunit [K00405]
cytQ (AZOBR_10257): cytcbb3 cytochrome c oxidase CytQ subunit [K00407]
cytP (AZOBR_10256): cytochrome C oxidase, CytP subunit [K00406]
AZOBR_50045: cytochrome c class I [K00406]
cyoC (AZOBR_p220016): cytochrome o ubiquinol oxidase subunit III (Ubiquinol oxidase chain C) [K02299]
cyoB (AZOBR_p220017): cytochrome o ubiquinol oxidase, subunit I (Ubiquinol oxidase chain A) [K02298; EC 7.1.1.3]
cyoA (AZOBR_p220018): cytochrome o ubiquinol oxidase subunit II [K02297; EC 7.1.1.3]
cydA (AZOBR_p1160025): cytochrome bd ubiquinol oxidase, subunit I (cydA) [K00425; EC 7.1.1.7]
AZOBR_p1160026: cytochrome bd ubiquinol oxidase, subunit II (cydB, qxtB) (modular protein) [K00426; EC 7.1.1.7]
AZOBR_180203: cytochrome c2 [K08738]
AZOBR_180228: cytochrome C [K08738]
cycM (AZOBR_40272): cytochrome c [K08738]
cycA (AZOBR_p110118): cytochrome c [K08738]
cyc (AZOBR_p1130069): cytochrome c [K08738]
AZOBR_p280064: cytochrome C [K08738]
AZOBR_p330159: cytochrome C [K08738]
atpA (AZOBR_40304): ATP synthase, F1 sector, alpha subunit [K02111; EC 7.1.2.2, 7.2.2.1]
atpD (AZOBR_40306): ATP synthase, F1 sector, beta subunit [K02112; EC 7.1.2.2, 7.2.2.1]
atpG (AZOBR_40305): ATP synthase, F1 sector, gamma subunit [K02115]
atpH (AZOBR_40303): ATP synthase, F1 sector, delta subunit [K02113]
atpC (AZOBR_40307): ATP synthase, F1 sector, epsilon subunit epsilon [K02114]
atpB (AZOBR_70068): ATP synthase, F0 sector, a subunit [K02108]
atpF (AZOBR_70065): ATP synthase, F0 sector, b subunit [K02109]
atpF1 (AZOBR_70066): ATP synthase, F0 secto, b' subunit [K02109]
ppa (AZOBR_10289): inorganic pyrophosphatase [K01507; EC 3.6.1.1]
ppk (AZOBR_p130148): polyphosphate kinase [K00937; EC 2.7.4.1]
AZOBR_100144: conserved protein of unknown function [K22468; EC 2.7.4.34]
conserved hypothetical protein (AZOBR_40424): putative Polyphosphate kinase domain [K22468; EC 2.7.4.34]

The pathway described above: Oxidative phosphorylation - Azospirillum baldaniorum Sp245
KEGG pathway abs00190
Class: Metabolism > Energy metabolism

Modules complete in this genome
Cytochrome c oxidase, cbb3-type (M00156)
Cytochrome c oxidase, prokaryotes (M00155)
Cytochrome o ubiquinol oxidase (M00417)
